EMBL GEMs Methyloferula stellata AR4 AR4T: Transport, Outer Membrane Porin
Organism: Methyloferula stellata AR4 AR4T
67 reactions and 3 genes.
The model file names no subsystems; reactions are grouped by the subsystem or pathway that their identifiers have in BiGG, VMH, KEGG or MetaCyc, so a group may be only a fragment of its pathway.

reaction | equation | compartment | EC | gene rule | PMID
3PEPTtex: LalaDgluMdap (tripeptide) transport via diffusion (extracellular to periplasm) | L-alanine-D-glutamate-meso-2,6-diaminoheptanedioate [extracellular space] <=> L-alanine-D-glutamate-meso-2,6-diaminoheptanedioate [periplasm] | several | - | - | -
4PEPTtex: LalaDgluMdapDala (pentapeptide) transport via diffusion (extracellular to periplasm) | L-alanine-D-glutamate-meso-2,6-diaminoheptanedioate-D-alanine [extracellular space] <=> L-alanine-D-glutamate-meso-2,6-diaminoheptanedioate-D-alanine [periplasm] | several | - | - | -
ACtex: Acetate transport via diffusion (extracellular to periplasm) | Acetate [extracellular space] <=> Acetate [periplasm] | several | - | WP_020173330.1 or WP_020174183.1 | -
AKGtex: Alpha-ketoglutarate transport via diffusion (extracellular to periplasm) | 2-Oxoglutarate [extracellular space] <=> 2-Oxoglutarate [periplasm] | several | - | - | -
ALAALAtex: D-alanyl-D-alanine (DalaDala) transport via diffusion (extracellular to periplasm) | D-Alanyl-D-alanine [extracellular space] <=> D-Alanyl-D-alanine [periplasm] | several | - | - | -
ANHGMtex: GlcNAc-anhMurNAc transport via diffusion (extracellular to periplasm) | N-Acetyl-D-glucosamine(anhydrous)N-Acetylmuramic acid [extracellular space] <=> N-Acetyl-D-glucosamine(anhydrous)N-Acetylmuramic acid [periplasm] | several | - | - | -
ASO3tex: Arsenite transport via diffusion (extracellular to periplasm) | Arsenite [extracellular space] <=> Arsenite [periplasm] | several | - | - | -
ASPtex: L-aspartate transport via diffusion (extracellular to periplasm) | L-Aspartate [extracellular space] <=> L-Aspartate [periplasm] | several | - | - | -
BUTSO3tex: Butanesulfonate transport via diffusion (extracellular to periplasm) | Butanesulfonate [extracellular space] <=> Butanesulfonate [periplasm] | several | - | WP_020173330.1 or WP_020174183.1 | -
BUTtex: Butyrate transport via diffusion (extracellular to periplasm) | Butyrate (n-C4:0) [extracellular space] <=> Butyrate (n-C4:0) [periplasm] | several | - | WP_020173330.1 or WP_020174183.1 | -
CA2tex: Calcium (Ca+2) transport via diffusion (extracellular to periplasm) | Calcium [extracellular space] <=> Calcium [periplasm] | several | 3.6.3.8 | WP_020173330.1 or WP_020174183.1 | -
CD2tex: Cadmium (Cd+2) transport via diffusion (extracellular to periplasm) | Cadmium [extracellular space] <=> Cadmium [periplasm] | several | - | WP_020173330.1 or WP_020174183.1 | -
CHLtex: Choline transport via diffusion (extracellular to periplasm) | Choline [extracellular space] <=> Choline [periplasm] | several | - | - | -
CLtex: Chloride (Cl-1) transport via diffusion (extracellular to periplasm) | Chloride [extracellular space] <=> Chloride [periplasm] | several | - | WP_020173330.1 or WP_020174183.1 | -
CO2tex: CO2 transport via diffusion (extracellular to periplasm) | CO2 [extracellular space] <=> CO2 [periplasm] | several | - | WP_020173330.1 or WP_020174183.1 | -
COBALT2tex: Cobalt (Co+2) transport via diffusion (extracellular to periplasm) | Co2+ [extracellular space] <=> Co2+ [periplasm] | several | - | WP_020173330.1 or WP_020174183.1 | -
CU2tex: Copper (Cu+2) transport via diffusion (extracellular to periplasm) | Cu2+ [extracellular space] <=> Cu2+ [periplasm] | several | - | WP_020173330.1 or WP_020174183.1 | -
CUtex: Copper (Cu+1) transport via diffusion (extracellular to periplasm) | Cu+ [extracellular space] <=> Cu+ [periplasm] | several | - | WP_020173330.1 or WP_020174183.1 | -
D_LACtex: D-lactate transport via diffusion (extracellular to periplasm) | D-Lactate [extracellular space] <=> D-Lactate [periplasm] | several | - | - | -
ETHSO3tex: Ethanesulfonate transport via diffusion (extracellular to periplasm) | Ethanesulfonate [extracellular space] <=> Ethanesulfonate [periplasm] | several | - | WP_020173330.1 or WP_020174183.1 | -
ETOHtex: Ethanol transport via diffusion (extracellular to periplasm) | Ethanol [extracellular space] <=> Ethanol [periplasm] | several | - | WP_020173330.1 or WP_020174183.1 | -
FE2tex: Iron (II) transport via diffusion (extracellular to periplasm) | Fe2+ [extracellular space] <=> Fe2+ [periplasm] | several | - | WP_020173330.1 or WP_020174183.1 | -
FE3tex: Iron (III) transport via diffusion (extracellular to periplasm) | Fe3+ [extracellular space] <=> Fe3+ [periplasm] | several | - | WP_020173330.1 or WP_020174183.1 | -
FORtex: Formate transport via diffusion (extracellular to periplasm) | Formate [extracellular space] <=> Formate [periplasm] | several | - | WP_020173330.1 or WP_020174183.1 | -
FUMtex: Fumarate transport via diffusion (extracellular to periplasm) | Fumarate [extracellular space] <=> Fumarate [periplasm] | several | - | - | -
GALtex: D-galactose transport via diffusion (extracellular to periplasm) | D-Galactose [extracellular space] <=> D-Galactose [periplasm] | several | - | - | -
GALURtex: D-galacturonate transport via diffusion (extracellular to periplasm) | D-Galacturonate [extracellular space] <=> D-Galacturonate [periplasm] | several | - | WP_020173330.1 or WP_020174183.1 | -
GLCURtex: D-glucuronat transport via diffusion (extracellular to periplasm) | D-Glucuronate [extracellular space] <=> D-Glucuronate [periplasm] | several | - | WP_020173330.1 or WP_020174183.1 | -
GLYBtex: Glycine betaine transport via diffusion (extracellular to periplasm) | Glycine betaine [extracellular space] <=> Glycine betaine [periplasm] | several | - | - | -
GLYCtex: Glycerol transport via diffusion (extracellular to periplasm) | Glycerol [extracellular space] <=> Glycerol [periplasm] | several | - | WP_020173330.1 or WP_020174183.1 | -
H2Otex: H2O transport via diffusion (extracellular to periplasm) | H2O [extracellular space] <=> H2O [periplasm] | several | - | WP_020173330.1 or WP_020174183.1 or WP_020175565.1 (can also be spontaneous) | -
H2tex: Hydrogen transport via diffusion (extracellular to periplasm) | H2 [extracellular space] <=> H2 [periplasm] | several | - | WP_020173330.1 or WP_020174183.1 | -
Htex: Proton transport via diffusion (extracellular to periplasm) | H+ [extracellular space] <=> H+ [periplasm] | several | - | WP_020173330.1 or WP_020174183.1 | -
HYXNtex: Hypoxanthine transport via diffusion (extracellular to periplasm) | Hypoxanthine [extracellular space] <=> Hypoxanthine [periplasm] | several | - | WP_020173330.1 or WP_020174183.1 | -
ILEtex: L-isoleucine transport via diffusion (extracellular to periplasm) | L-Isoleucine [extracellular space] <=> L-Isoleucine [periplasm] | several | - | WP_020173330.1 or WP_020174183.1 | -
ISETACtex: Isethionate transport via diffusion (extracellular to periplasm) | Isethionic acid [extracellular space] <=> Isethionic acid [periplasm] | several | - | WP_020173330.1 or WP_020174183.1 | -
Ktex: Potassium transport via diffusion (extracellular to periplasm) | Potassium [extracellular space] <=> Potassium [periplasm] | several | - | WP_020173330.1 or WP_020174183.1 | -
LEUtex: L-leucine transport via diffusion (extracellular to periplasm) | L-Leucine [extracellular space] <=> L-Leucine [periplasm] | several | - | WP_020173330.1 or WP_020174183.1 | -
L_LACtex: L-lactate transport via diffusion (extracellular to periplasm) | L-Lactate [extracellular space] <=> L-Lactate [periplasm] | several | - | - | -
MALDtex: D-Malate transport via diffusion (extracellular to periplasm) | D-Malate [extracellular space] <=> D-Malate [periplasm] | several | - | - | -
MEOHtex: Methanol transport via diffusion (extracellular to periplasm) | Methanol [extracellular space] <=> Methanol [periplasm] | several | - | WP_020173330.1 or WP_020174183.1 | -
MG2tex: Magnesium (Mg+2) transport via diffusion (extracellular to periplasm) | Magnesium [extracellular space] <=> Magnesium [periplasm] | several | - | WP_020173330.1 or WP_020174183.1 | -
MNtex: Manganese (Mn+2) transport via diffusion (extracellular to periplasm) | Mn2+ [extracellular space] <=> Mn2+ [periplasm] | several | - | WP_020173330.1 or WP_020174183.1 | -
MOBDtex: Molybdate transport via diffusion (extracellular to periplasm) | Molybdate [extracellular space] <=> Molybdate [periplasm] | several | - | WP_020173330.1 or WP_020174183.1 | -
MSO3tex: Methanesulfonate transport via diffusion (extracellular to periplasm) | Methanesulfonate [extracellular space] <=> Methanesulfonate [periplasm] | several | - | WP_020173330.1 or WP_020174183.1 | -
NAtex: Sodium transport via diffusion (extracellular to periplasm) | Sodium [extracellular space] <=> Sodium [periplasm] | several | - | WP_020173330.1 or WP_020174183.1 | -
NH4tex: Ammonia transport via diffusion (extracellular to periplasm) | Ammonium [extracellular space] <=> Ammonium [periplasm] | several | - | WP_020173330.1 or WP_020174183.1 (can also be spontaneous) | -
NI2tex: Nickel transport via diffusion (extracellular to periplasm) | Nickel [extracellular space] <=> Nickel [periplasm] | several | - | WP_020173330.1 or WP_020174183.1 | -
NO2tex: Nitrite transport via diffusion (extracellular to periplasm) | Nitrite [extracellular space] <=> Nitrite [periplasm] | several | - | WP_020173330.1 or WP_020174183.1 | -
NO3tex: Nitrate transport via diffusion (extracellular to periplasm) | Nitrate [extracellular space] <=> Nitrate [periplasm] | several | - | WP_020173330.1 or WP_020174183.1 | -
OAAtex: Oxaloacetate transport via diffusion extracellular to periplasm | Oxaloacetate [extracellular space] <=> Oxaloacetate [periplasm] | several | 5.3.2.2 | - | -
OROTtex: Orotate transport via diffusion (extracellular to periplasm) | Orotate [extracellular space] <=> Orotate [periplasm] | several | - | - | -
PItex: Phosphate transport via diffusion (extracellular to periplasm) | Phosphate [extracellular space] <=> Phosphate [periplasm] | several | - | WP_020173330.1 or WP_020174183.1 | -
PPAtex: Propionate transport via diffusion | Propionate (n-C3:0) [extracellular space] <=> Propionate (n-C3:0) [periplasm] | several | - | WP_020173330.1 or WP_020174183.1 | -
PPPNtex: 3-phenylpropionate transport via diffusion (extracellular to periplasm) | Phenylpropanoate [extracellular space] <=> Phenylpropanoate [periplasm] | several | - | - | -
PROGLYtex: L-Prolinylglycine transport via diffusion (extracellular to periplasm) | L-Prolinylglycine [extracellular space] <=> L-Prolinylglycine [periplasm] | several | - | - | -
PTRCtex: Putrescine transport via diffusion (extracellular to periplasm) | Putrescine [extracellular space] <=> Putrescine [periplasm] | several | - | - | -
PYRtex: Pyruvate transport via diffusion (extracellular to periplasm) | Pyruvate [extracellular space] <=> Pyruvate [periplasm] | several | - | WP_020173330.1 or WP_020174183.1 | -
SO3tex: Sulfite transport via diffusion (extracellular to periplasm) | Sulfite [extracellular space] <=> Sulfite [periplasm] | several | - | WP_020173330.1 or WP_020174183.1 | -
SO4tex: Sulfate transport via diffusion (extracellular to periplasm) | Sulfate [extracellular space] <=> Sulfate [periplasm] | several | - | WP_020173330.1 or WP_020174183.1 | -
SULFACtex: Sulfoaceate transport via diffusion (extracellular to periplasm) | Sulfoacetate [extracellular space] <=> Sulfoacetate [periplasm] | several | - | WP_020173330.1 or WP_020174183.1 | -
TARTRDtex: D-tartrate transport via diffusion (extracellular to periplasm) | D-tartrate [extracellular space] <=> D-tartrate [periplasm] | several | - | - | -
TAURtex: Taurine transport via diffusion (extracellular to periplasm) | Taurine [extracellular space] <=> Taurine [periplasm] | several | - | WP_020173330.1 or WP_020174183.1 | -
THRtex: L-threonine transport via diffusion (extracellular to periplasm) | L-Threonine [extracellular space] <=> L-Threonine [periplasm] | several | - | - | -
TSULtex: Thiosulfate transport via diffusion (extracellular to periplasm) | Thiosulfate [extracellular space] <=> Thiosulfate [periplasm] | several | - | WP_020173330.1 or WP_020174183.1 | -
VALtex: L-valine transport via diffusion (extracellular to periplasm) | L-Valine [extracellular space] <=> L-Valine [periplasm] | several | - | WP_020173330.1 or WP_020174183.1 | -
Zn2tex: Zinc (Zn+2) transport via diffusion (extracellular to periplasm) | Zinc [extracellular space] <=> Zinc [periplasm] | several | - | WP_020173330.1 or WP_020174183.1 | -